Fructose and mannose metabolism - Acinetobacter lanii
KEGG pathway alj00051
Organism: Acinetobacter lanii (Prokaryotes > Bacteria > other Gammaproteobacteria > Acinetobacter)
Genes are placed on KEGG's reference pathway by orthology. The organism may not use every step.
Class: Metabolism > Carbohydrate metabolism

Reactions:
- D-Mannose 6-phosphate <=> D-Mannose 1-phosphate (R01818, EC 5.4.2.8). Catalysed by phosphomannomutase: G8D99_14975; phosphomannomutase / phosphoglucomutase: G8D99_11830.
- D-Fructose 1,6-bisphosphate => D-Fructose 6-phosphate. D-Fructose 1,6-bisphosphate + H2O <=> D-Fructose 6-phosphate + Orthophosphate (R00762, EC 3.1.3.11). Catalysed by fructose-1,6-bisphosphatase I: G8D99_04910.
- D-Fructose 1,6-bisphosphate <=> D-Glyceraldehyde 3-phosphate. D-Fructose 1,6-bisphosphate <=> Glycerone phosphate + D-Glyceraldehyde 3-phosphate (R01068, EC 4.1.2.13). Catalysed by fructose-bisphosphate aldolase, class II: G8D99_09145.
- D-Glyceraldehyde 3-phosphate <=> Glycerone phosphate (R01015, EC 5.3.1.1). Catalysed by triosephosphate isomerase (TIM): G8D99_13925.
- D-Fructose 1-phosphate <=> Glycerone phosphate + D-Glyceraldehyde (R02568, EC 4.1.2.13). Catalysed by fructose-bisphosphate aldolase, class II: G8D99_09145.
